One subsystem of EMBL GEMs Deinococcus pimensis DSM 21231, a genome-scale metabolic model of Deinococcus pimensis DSM 21231: 123 reactions and 17 genes.
The model file names no subsystems; reactions are grouped by the subsystem or pathway that their identifiers have in BiGG, VMH, KEGG or MetaCyc, so a group may be only a fragment of its pathway.

- Dodecanoyl-ACP (n-C12:0ACP) + H+ + Phosphate => Acyl carrier protein + Dodecanoly-phosphate (n-C12:0) in the cytosol. Acyl-(acyl carrier protein):phosphate acyltransferase (C12:0), encoded by WP_027481454.1.
- Dodecanoly-phosphate (n-C12:0) + Glycerol 3-phosphate => 1-dodecanoyl-sn-glycerol 3-phosphate + H+ + Phosphate in the cytosol. Acyl-phosphate:glycerol-3-phosphate acyltransferase (C12:0), encoded by WP_027481959.1 or WP_027482813.1.
- 1-dodecanoyl-sn-glycerol 3-phosphate + Dodecanoyl-ACP (n-C12:0ACP) => Acyl carrier protein + 1,2-didodecanoyl-sn-glycerol 3-phosphate in the cytosol. 1-tetradecanoyl-sn-glycerol 3-phosphate O-acyltransferase (n-C12:0) (EC 2.3.1.51), no gene assigned.
- CTP + H+ + 1,2-didodecanoyl-sn-glycerol 3-phosphate => CDP-1,2-didodecanoylglycerol + Diphosphate in the cytosol. CDP-diacylglycerol synthetase (n-C12:0) (EC 2.7.7.41), encoded by WP_027481563.1 or WP_045233522.1.
- CDP-1,2-didodecanoylglycerol + Glycerol 3-phosphate => CMP + H+ + Phosphatidylglycerophosphate (didodecanoyl, n-C12:0) in the cytosol. Phosphatidylglycerol synthase (n-C12:0) (EC 2.7.8.5), encoded by WP_027481379.1.
- H2O + 1,2-didodecanoyl-sn-glycerol 3-phosphate => 1,2-Diacyl-sn-glycerol (didodecanoyl, n-C12:0) + Phosphate in the cytosol. Phosphatidate phosphatase (n-C12:0), encoded by WP_045234536.1.
- 1,2-Diacyl-sn-glycerol (didodecanoyl, n-C12:0) + ATP => ADP + H+ + 1,2-didodecanoyl-sn-glycerol 3-phosphate in the cytosol. Diacylglycerol kinase (n-C12:0), encoded by WP_045233497.1 or WP_045234369.1.
- Dodecanoly-phosphate (n-C12:0) + H2O => Dodecanoate (n-C12:0) + 2 H+ + Phosphate in the cytosol. Acylphosphatase (C12:0), encoded by WP_027483755.1.
- 2-Acyl-sn-glycero-3-phosphoethanolamine (n-C12:0) + ATP + Dodecanoate (n-C12:0) => AMP + Phosphatidylethanolamine (didodecanoyl, n-C12:0) + Diphosphate in the cytosol. 2-acyl-glycerophospho-ethanolamine acyltransferase (n-C12:0), encoded by WP_084474698.1.
- 2-Acyl-sn-glycero-3-phosphoglycerol (n-C12:0) + ATP + Dodecanoate (n-C12:0) => AMP + Phosphatidylglycerol (didodecanoyl, n-C12:0) + Diphosphate in the cytosol. 2-acyl-glycerophospho-glycerol acyltransferase (n-C12:0), encoded by WP_084474698.1.
- H+ + Myristoyl-ACP (n-C14:0ACP) + Phosphate => Acyl carrier protein + Tetradecanoyl-phosphate (n-C14:0) in the cytosol. Acyl-(acyl carrier protein):phosphate acyltransferase (C14:0), encoded by WP_027481454.1.
- Glycerol 3-phosphate + Tetradecanoyl-phosphate (n-C14:0) => 1-tetradecanoyl-sn-glycerol 3-phosphate + H+ + Phosphate in the cytosol. Acyl-phosphate:glycerol-3-phosphate acyltransferase (C14:0), encoded by WP_027481959.1 or WP_027482813.1.
- 1-tetradecanoyl-sn-glycerol 3-phosphate + Myristoyl-ACP (n-C14:0ACP) => Acyl carrier protein + 1,2-ditetradecanoyl-sn-glycerol 3-phosphate in the cytosol. 1-tetradecanoyl-sn-glycerol 3-phosphate O-acyltransferase (n-C14:0) (EC 2.3.1.51), no gene assigned.
- CTP + H+ + 1,2-ditetradecanoyl-sn-glycerol 3-phosphate => CDP-1,2-ditetradecanoylglycerol + Diphosphate in the cytosol. CDP-diacylglycerol synthetase (n-C14:0) (EC 2.7.7.41), encoded by WP_027481563.1 or WP_045233522.1.
- CDP-1,2-ditetradecanoylglycerol + Glycerol 3-phosphate => CMP + H+ + Phosphatidylglycerophosphate (ditetradecanoyl, n-C14:0) in the cytosol. Phosphatidylglycerol synthase (n-C14:0), encoded by WP_027481379.1.
- H2O + Phosphatidylglycerophosphate (ditetradecanoyl, n-C14:0) => Phosphatidylglycerol (ditetradecanoyl, n-C14:0) + Phosphate in the cytosol. Phosphatidylglycerol phosphate phosphatase (n-C14:0), encoded by WP_045234536.1.
- H2O + 1,2-ditetradecanoyl-sn-glycerol 3-phosphate => 1,2-Diacyl-sn-glycerol (ditetradecanoyl, n-C14:0) + Phosphate in the cytosol. Phosphatidate phosphatase (n-C14:0), encoded by WP_045234536.1.
- 1,2-Diacyl-sn-glycerol (ditetradecanoyl, n-C14:0) + ATP => ADP + H+ + 1,2-ditetradecanoyl-sn-glycerol 3-phosphate in the cytosol. Diacylglycerol kinase (n-C14:0), encoded by WP_045233497.1 or WP_045234369.1.
- H2O + Tetradecanoyl-phosphate (n-C14:0) => 2 H+ + Phosphate + Tetradecanoate (n-C14:0) in the cytosol. Acylphosphatase (C14:0), encoded by WP_027483755.1.
- 2-Acyl-sn-glycero-3-phosphoethanolamine (n-C14:0) + ATP + Tetradecanoate (n-C14:0) => AMP + Phosphatidylethanolamine (ditetradecanoyl, n-C14:0) + Diphosphate in the cytosol. 2-acyl-glycerophospho-ethanolamine acyltransferase (n-C14:0), encoded by WP_084474698.1.
- 2-Acyl-sn-glycero-3-phosphoglycerol (n-C14:0) + ATP + Tetradecanoate (n-C14:0) => AMP + Phosphatidylglycerol (ditetradecanoyl, n-C14:0) + Diphosphate in the cytosol. 2-acyl-glycerophospho-glycerol acyltransferase (n-C14:0), encoded by WP_084474698.1.
- H+ + Phosphate + Cis-tetradec-7-enoyl-[acyl-carrier protein] (n-C14:1) => Acyl carrier protein + Tetradecanoyl-phosphate (n-C14:1) in the cytosol. Acyl-(acyl carrier protein):phosphate acyltransferase (C14:1), encoded by WP_027481454.1.
- Glycerol 3-phosphate + Tetradecanoyl-phosphate (n-C14:1) => 1-tetradec-7-enoyl-sn-glycerol 3-phosphate + H+ + Phosphate in the cytosol. Acyl-phosphate:glycerol-3-phosphate acyltransferase (C14:1), encoded by WP_027481959.1 or WP_027482813.1.
- 1-tetradec-7-enoyl-sn-glycerol 3-phosphate + Cis-tetradec-7-enoyl-[acyl-carrier protein] (n-C14:1) => Acyl carrier protein + 1,2-ditetradec-7-enoyl-sn-glycerol 3-phosphate in the cytosol. 1-tetradec-7-enoyl-sn-glycerol 3-phosphate O-acyltransferase (n-C14:1) (EC 2.3.1.51), no gene assigned.
- CTP + H+ + 1,2-ditetradec-7-enoyl-sn-glycerol 3-phosphate => CDP-1,2-ditetradec-7-enoylglycerol + Diphosphate in the cytosol. CDP-diacylglycerol synthetase (n-C14:1) (EC 2.7.7.41), encoded by WP_045233522.1.
- CDP-1,2-ditetradec-7-enoylglycerol + Glycerol 3-phosphate => CMP + H+ + Phosphatidylglycerophosphate (ditetradec-7-enoyl, n-C14:1) in the cytosol. Phosphatidylglycerol synthase (n-C14:1), encoded by WP_027481379.1.
- H2O + Phosphatidylglycerophosphate (ditetradec-7-enoyl, n-C14:1) => Phosphatidylglycerol (ditetradec-7-enoyl, n-C14:1) + Phosphate in the cytosol. Phosphatidylglycerol phosphate phosphatase (n-C14:1), encoded by WP_045234536.1.
- H2O + 1,2-ditetradec-7-enoyl-sn-glycerol 3-phosphate => 1,2-Diacyl-sn-glycerol (ditetradec-7-enoyl, n-C14:1) + Phosphate in the cytosol. Phosphatidate phosphatase (n-C14:1), encoded by WP_045234536.1.
- 1,2-Diacyl-sn-glycerol (ditetradec-7-enoyl, n-C14:1) + ATP => ADP + H+ + 1,2-ditetradec-7-enoyl-sn-glycerol 3-phosphate in the cytosol. Diacylglycerol kinase (n-C14:1), encoded by WP_045233497.1 or WP_045234369.1.
- H2O + Tetradecanoyl-phosphate (n-C14:1) => 2 H+ + Phosphate + Tetradecenoate (n-C14:1) in the cytosol. Acylphosphatase (C14:1), encoded by WP_027483755.1.
- 2-Acyl-sn-glycero-3-phosphoethanolamine (n-C14:1) + ATP + Tetradecenoate (n-C14:1) => AMP + Phosphatidylethanolamine (ditetradec-7-enoyl, n-C14:1) + Diphosphate in the cytosol. 2-acyl-glycerophospho-ethanolamine acyltransferase (n-C14:1), encoded by WP_084474698.1.
- 2-Acyl-sn-glycero-3-phosphoglycerol (n-C14:1) + ATP + Tetradecenoate (n-C14:1) => AMP + Phosphatidylglycerol (ditetradec-7-enoyl, n-C14:1) + Diphosphate in the cytosol. 2-acyl-glycerophospho-glycerol acyltransferase (n-C14:1), encoded by WP_084474698.1.
- H+ + Palmitoyl-ACP (n-C16:0ACP) + Phosphate => Acyl carrier protein + Hexadecanoyl-phosphate (n-C16:0) in the cytosol. Acyl-(acyl carrier protein):phosphate acyltransferase (C16:0), encoded by WP_027481454.1.
- Glycerol 3-phosphate + Hexadecanoyl-phosphate (n-C16:0) => 1-hexadecanoyl-sn-glycerol 3-phosphate + H+ + Phosphate in the cytosol. Acyl-phosphate:glycerol-3-phosphate acyltransferase (C16:0), encoded by WP_027481959.1 or WP_027482813.1.
- 1-hexadecanoyl-sn-glycerol 3-phosphate + Palmitoyl-ACP (n-C16:0ACP) => Acyl carrier protein + 1,2-dihexadecanoyl-sn-glycerol 3-phosphate in the cytosol. 1-hexadecanoyl-sn-glycerol 3-phosphate O-acyltransferase (n-C16:0) (EC 2.3.1.51), encoded by WP_084474044.1.
- CTP + H+ + 1,2-dihexadecanoyl-sn-glycerol 3-phosphate => CDP-1,2-dihexadecanoylglycerol + Diphosphate in the cytosol. CDP-diacylglycerol synthetase (n-C16:0) (EC 2.7.7.41), encoded by WP_027481563.1 or WP_045233522.1.
- CDP-1,2-dihexadecanoylglycerol + Glycerol 3-phosphate => CMP + H+ + Phosphatidylglycerophosphate (dihexadecanoyl, n-C16:0) in the cytosol. Phosphatidylglycerol synthase (n-C16:0) (EC 2.7.8.5), encoded by WP_027481379.1.
- H2O + Phosphatidylglycerophosphate (dihexadecanoyl, n-C16:0) => Phosphatidylglycerol (dihexadecanoyl, n-C16:0) + Phosphate in the cytosol. Phosphatidylglycerol phosphate phosphatase (n-C16:0) (EC 3.1.3.27), encoded by WP_045234536.1.
- CDP-1,2-dihexadecanoylglycerol + L-Serine => CMP + H+ + Phosphatidylserine (dihexadecanoyl, n-C16:0) in the cytosol. Phosphatidylserine syntase (n-C16:0) (EC 2.7.8.8), no gene assigned.
- H+ + Phosphatidylserine (dihexadecanoyl, n-C16:0) => CO2 + Phosphatidylethanolamine (dihexadecanoyl, n-C16:0) in the cytosol. Phosphatidylserine decarboxylase (n-C16:0) (EC 4.1.1.65), encoded by WP_027481902.1.
- H2O + 1,2-dihexadecanoyl-sn-glycerol 3-phosphate => 1,2-Diacyl-sn-glycerol (dihexadecanoyl, n-C16:0) + Phosphate in the cytosol. Phosphatidate phosphatase (n-C16:0) (EC 3.1.3.4), encoded by WP_045234536.1.
- 1,2-Diacyl-sn-glycerol (dihexadecanoyl, n-C16:0) + ATP => ADP + H+ + 1,2-dihexadecanoyl-sn-glycerol 3-phosphate in the cytosol. Diacylglycerol kinase (n-C16:0) (EC 2.7.1.107), encoded by WP_045233497.1 or WP_045234369.1.
- H2O + Hexadecanoyl-phosphate (n-C16:0) => 2 H+ + Hexadecanoate (n-C16:0) + Phosphate in the cytosol. Acylphosphatase (C16:0), encoded by WP_027483755.1.
- 2-Acyl-sn-glycero-3-phosphoethanolamine (n-C16:0) + ATP + Hexadecanoate (n-C16:0) => AMP + Phosphatidylethanolamine (dihexadecanoyl, n-C16:0) + Diphosphate in the cytosol. 2-acyl-glycerophospho-ethanolamine acyltransferase (n-C16:0) (EC 2.3.1.40), encoded by WP_084474698.1.
- 2-Acyl-sn-glycero-3-phosphoglycerol (n-C16:0) + ATP + Hexadecanoate (n-C16:0) => AMP + Phosphatidylglycerol (dihexadecanoyl, n-C16:0) + Diphosphate in the cytosol. 2-acyl-glycerophospho-glycerol acyltransferase (n-C16:0), encoded by WP_084474698.1.
- H+ + Cis-hexadec-9-enoyl-[acyl-carrier protein] (n-C16:1) + Phosphate => Acyl carrier protein + Hexadecanoyl-phosphate (n-C16:1) in the cytosol. Acyl-(acyl carrier protein):phosphate acyltransferase (C16:1), encoded by WP_027481454.1.
- Glycerol 3-phosphate + Hexadecanoyl-phosphate (n-C16:1) => 1-hexadec-9-enoyl-sn-glycerol 3-phosphate + H+ + Phosphate in the cytosol. Acyl-phosphate:glycerol-3-phosphate acyltransferase (C16:1), encoded by WP_027481959.1 or WP_027482813.1.
- 1-hexadec-9-enoyl-sn-glycerol 3-phosphate + Cis-hexadec-9-enoyl-[acyl-carrier protein] (n-C16:1) => Acyl carrier protein + 1,2-dihexadec-9-enoyl-sn-glycerol 3-phosphate in the cytosol. 1-hexadec-7-enoyl-sn-glycerol 3-phosphate O-acyltransferase (n-C16:1) (EC 2.3.1.51), encoded by WP_084474044.1.
- CTP + H+ + 1,2-dihexadec-9-enoyl-sn-glycerol 3-phosphate => CDP-1,2-dihexadec-9-enoylglycerol + Diphosphate in the cytosol. CDP-diacylglycerol synthetase (n-C16:1) (EC 2.7.7.41), encoded by WP_027481563.1 or WP_045233522.1.
- CDP-1,2-dihexadec-9-enoylglycerol + Glycerol 3-phosphate => CMP + H+ + Phosphatidylglycerophosphate (dihexadec-9-enoyl, n-C16:1) in the cytosol. Phosphatidylglycerol synthase (n-C16:1) (EC 2.7.8.5), encoded by WP_027481379.1.
- H2O + Phosphatidylglycerophosphate (dihexadec-9-enoyl, n-C16:1) => Phosphatidylglycerol (dihexadec-9-enoyl, n-C16:1) + Phosphate in the cytosol. Phosphatidylglycerol phosphate phosphatase (n-C16:1) (EC 3.1.3.27), encoded by WP_045234536.1.
- H2O + 1,2-dihexadec-9-enoyl-sn-glycerol 3-phosphate => 1,2-Diacyl-sn-glycerol (dihexadec-9-enoyl, n-C16:1) + Phosphate in the cytosol. Phosphatidate phosphatase (n-C16:1), encoded by WP_045234536.1.
- 1,2-Diacyl-sn-glycerol (dihexadec-9-enoyl, n-C16:1) + ATP => ADP + H+ + 1,2-dihexadec-9-enoyl-sn-glycerol 3-phosphate in the cytosol. Diacylglycerol kinase (n-C16:1), encoded by WP_045233497.1 or WP_045234369.1.
- H2O + Hexadecanoyl-phosphate (n-C16:1) => 2 H+ + Hexadecenoate (n-C16:1) + Phosphate in the cytosol. Acylphosphatase (C16:1), encoded by WP_027483755.1.
- 2-Acyl-sn-glycero-3-phosphoethanolamine (n-C16:1) + ATP + Hexadecenoate (n-C16:1) => AMP + Phosphatidylethanolamine (dihexadec-9enoyl, n-C16:1) + Diphosphate in the cytosol. 2-acyl-glycerophospho-ethanolamine acyltransferase (n-C16:1), encoded by WP_084474698.1.
- 2-Acyl-sn-glycero-3-phosphoglycerol (n-C16:1) + ATP + Hexadecenoate (n-C16:1) => AMP + Phosphatidylglycerol (dihexadec-9-enoyl, n-C16:1) + Diphosphate in the cytosol. 2-acyl-glycerophospho-glycerol acyltransferase (n-C16:1), encoded by WP_084474698.1.
- H+ + Octadecanoyl-ACP (n-C18:0ACP) + Phosphate => Acyl carrier protein + Octadecanoyl-phosphate (n-C18:0) in the cytosol. Acyl-(acyl carrier protein):phosphate acyltransferase (C18:0), encoded by WP_027481454.1.
- Glycerol 3-phosphate + Octadecanoyl-phosphate (n-C18:0) => 1-octadecanoyl-sn-glycerol 3-phosphate + H+ + Phosphate in the cytosol. Acyl-phosphate:glycerol-3-phosphate acyltransferase (C18:0), encoded by WP_027481959.1 or WP_027482813.1.
- 1-octadecanoyl-sn-glycerol 3-phosphate + Octadecanoyl-ACP (n-C18:0ACP) => Acyl carrier protein + 1,2-dioctadecanoyl-sn-glycerol 3-phosphate in the cytosol. 1-octadecanoyl-sn-glycerol 3-phosphate O-acyltransferase (n-C18:0) (EC 2.3.1.51), encoded by WP_084474044.1.
- CTP + H+ + 1,2-dioctadecanoyl-sn-glycerol 3-phosphate => CDP-1,2-dioctadecanoylglycerol + Diphosphate in the cytosol. CDP-diacylglycerol synthetase (n-C18:0) (EC 2.7.7.41), encoded by WP_027481563.1 or WP_045233522.1.
- CDP-1,2-dioctadecanoylglycerol + Glycerol 3-phosphate => CMP + H+ + Phosphatidylglycerophosphate (dioctadecanoyl, n-C18:0) in the cytosol. Phosphatidylglycerol synthase (n-C18:0) (EC 2.7.8.5), encoded by WP_027481379.1.
- H2O + Phosphatidylglycerophosphate (dioctadecanoyl, n-C18:0) => Phosphatidylglycerol (dioctadecanoyl, n-C18:0) + Phosphate in the cytosol. Phosphatidylglycerol phosphate phosphatase (n-C18:0) (EC 3.1.3.27), encoded by WP_045234536.1.
- CDP-1,2-dioctadecanoylglycerol + L-Serine => CMP + H+ + Phosphatidylserine (dioctadecanoyl, n-C18:0) in the cytosol. Phosphatidylserine syntase (n-C18:0) (EC 2.7.8.8), no gene assigned.
- H+ + Phosphatidylserine (dioctadecanoyl, n-C18:0) => CO2 + Phosphatidylethanolamine (dioctadecanoyl, n-C18:0) in the cytosol. Phosphatidylserine decarboxylase (n-C18:0) (EC 4.1.1.65), encoded by WP_027481902.1.
- H2O + 1,2-dioctadecanoyl-sn-glycerol 3-phosphate => 1,2-Diacyl-sn-glycerol (dioctadecanoyl, n-C18:0) + Phosphate in the cytosol. Phosphatidate phosphatase (n-C18:0), encoded by WP_045234536.1.
- 1,2-Diacyl-sn-glycerol (dioctadecanoyl, n-C18:0) + ATP => ADP + H+ + 1,2-dioctadecanoyl-sn-glycerol 3-phosphate in the cytosol. Diacylglycerol kinase (n-C18:0), encoded by WP_045233497.1 or WP_045234369.1.
- H2O + Octadecanoyl-phosphate (n-C18:0) => 2 H+ + Octadecanoate (n-C18:0) + Phosphate in the cytosol. Acylphosphatase (C18:0), encoded by WP_027483755.1.
- 2-Acyl-sn-glycero-3-phosphoethanolamine (n-C18:0) + ATP + Octadecanoate (n-C18:0) => AMP + Phosphatidylethanolamine (dioctadecanoyl, n-C18:0) + Diphosphate in the cytosol. 2-acyl-glycerophospho-ethanolamine acyltransferase (n-C18:0) (EC 2.3.1.40), encoded by WP_084474698.1.
- 2-Acyl-sn-glycero-3-phosphoglycerol (n-C18:0) + ATP + Octadecanoate (n-C18:0) => AMP + Phosphatidylglycerol (dioctadecanoyl, n-C18:0) + Diphosphate in the cytosol. 2-acyl-glycerophospho-glycerol acyltransferase (n-C18:0), encoded by WP_084474698.1.
- H+ + Cis-octadec-11-enoyl-[acyl-carrier protein] (n-C18:1) + Phosphate => Acyl carrier protein + Octadecanoyl-phosphate (n-C18:1) in the cytosol. Acyl-(acyl carrier protein):phosphate acyltransferase (C18:1), encoded by WP_027481454.1.
- Glycerol 3-phosphate + Octadecanoyl-phosphate (n-C18:1) => 1-octadec-11-enoyl-sn-glycerol 3-phosphate + H+ + Phosphate in the cytosol. Acyl-phosphate:glycerol-3-phosphate acyltransferase (C18:1), encoded by WP_027481959.1 or WP_027482813.1.
- 1-octadec-11-enoyl-sn-glycerol 3-phosphate + Cis-octadec-11-enoyl-[acyl-carrier protein] (n-C18:1) => Acyl carrier protein + 1,2-dioctadec-11-enoyl-sn-glycerol 3-phosphate in the cytosol. 1-octadec-7-enoyl-sn-glycerol 3-phosphate O-acyltransferase (n-C18:1) (EC 2.3.1.51), encoded by WP_084474044.1.
- CTP + H+ + 1,2-dioctadec-11-enoyl-sn-glycerol 3-phosphate => CDP-1,2-dioctadec-11-enoylglycerol + Diphosphate in the cytosol. CDP-diacylglycerol synthetase (n-C18:1) (EC 2.7.7.41), encoded by WP_027481563.1 or WP_045233522.1.
- CDP-1,2-dioctadec-11-enoylglycerol + Glycerol 3-phosphate => CMP + H+ + Phosphatidylglycerophosphate (dioctadec-11-enoyl, n-C18:1) in the cytosol. Phosphatidylglycerol synthase (n-C18:1) (EC 2.7.8.5), encoded by WP_027481379.1.
- H2O + Phosphatidylglycerophosphate (dioctadec-11-enoyl, n-C18:1) => Phosphatidylglycerol (dioctadec-11-enoyl, n-C18:1) + Phosphate in the cytosol. Phosphatidylglycerol phosphate phosphatase (n-C18:1) (EC 3.1.3.27), encoded by WP_045234536.1.
- H2O + 1,2-dioctadec-11-enoyl-sn-glycerol 3-phosphate => 1,2-Diacyl-sn-glycerol (dioctadec-11-enoyl, n-C18:1) + Phosphate in the cytosol. Phosphatidate phosphatase (n-C18:1), encoded by WP_045234536.1.
- 1,2-Diacyl-sn-glycerol (dioctadec-11-enoyl, n-C18:1) + ATP => ADP + H+ + 1,2-dioctadec-11-enoyl-sn-glycerol 3-phosphate in the cytosol. Diacylglycerol kinase (n-C18:1), encoded by WP_045233497.1 or WP_045234369.1.
- H2O + Octadecanoyl-phosphate (n-C18:1) => 2 H+ + Octadecenoate (n-C18:1) + Phosphate in the cytosol. Acylphosphatase (C18:1), encoded by WP_027483755.1.
- 2-Acyl-sn-glycero-3-phosphoethanolamine (n-C18:1) + ATP + Octadecenoate (n-C18:1) => AMP + Phosphatidylethanolamine (dioctadec-11-enoyl, n-C18:1) + Diphosphate in the cytosol. 2-acyl-glycerophospho-ethanolamine acyltransferase (n-C18:1), encoded by WP_084474698.1.
- 2-Acyl-sn-glycero-3-phosphoglycerol (n-C18:1) + ATP + Octadecenoate (n-C18:1) => AMP + Phosphatidylglycerol (dioctadec-11-enoyl, n-C18:1) + Diphosphate in the cytosol. 2-acyl-glycerophospho-glycerol acyltransferase (n-C18:1), encoded by WP_084474698.1.
- 2-Acyl-sn-glycero-3-phosphoethanolamine (n-C16:0) + H2O => Sn-Glycero-3-phosphoethanolamine + H+ + Hexadecanoate (n-C16:0) in the cytosol. Lysophospholipase L2 (2-acylglycerophosphoethanolamine, n-C16:0) (EC 3.1.1.5), encoded by WP_045234153.1.
- Sn-Glycero-3-phosphoethanolamine + H2O => Ethanolamine + Glycerol 3-phosphate + H+ in the cytosol. Glycerophosphodiester phosphodiesterase (Glycerophosphoethanolamine) (EC 3.1.4.46), encoded by WP_084474134.1.
- Glycerol 3-phosphate + NAD+ <=> Dihydroxyacetone phosphate + H+ + NADH in the cytosol. Glycerol-3-phosphate dehydrogenase (NAD) (EC 1.1.1.94), encoded by WP_027482093.1 or WP_027483715.1.
- Dihydroxyacetone phosphate + H+ + NADPH => Glycerol 3-phosphate + NADP+ in the cytosol. Glycerol-3-phosphate dehydrogenase (NADP) (EC 1.1.1.94), encoded by WP_027482093.1.
- 2-Acyl-sn-glycero-3-phosphoethanolamine (n-C18:0) + H2O => Sn-Glycero-3-phosphoethanolamine + H+ + Octadecanoate (n-C18:0) in the cytosol. Lysophospholipase L2 (2-acylglycerophosphoethanolamine, n-C18:0) (EC 3.1.1.5), encoded by WP_045234153.1.
- 2-Acyl-sn-glycero-3-phosphoglycerol (n-C12:0) + H2O => Dodecanoate (n-C12:0) + Glycerophosphoglycerol + H+ in the cytosol. Lysophospholipase L2 (2-acylglycerophosphoglycerol, n-C12:0), no gene assigned.
- Glycerophosphoglycerol + H2O => Glycerol + Glycerol 3-phosphate + H+ in the cytosol. Glycerophosphodiester phosphodiesterase (Glycerophosphoglycerol) (EC 3.1.4.46), encoded by WP_084474134.1.
- 2-Acyl-sn-glycero-3-phosphoglycerol (n-C14:0) + H2O => Glycerophosphoglycerol + H+ + Tetradecanoate (n-C14:0) in the cytosol. Lysophospholipase L2 (2-acylglycerophosphoglycerol, n-C14:0), no gene assigned.
- 2-Acyl-sn-glycero-3-phosphoglycerol (n-C14:1) + H2O => Glycerophosphoglycerol + H+ + Tetradecenoate (n-C14:1) in the cytosol. Lysophospholipase L2 (2-acylglycerophosphoglycerol, n-C14:1), no gene assigned.
- 2-Acyl-sn-glycero-3-phosphoglycerol (n-C16:0) + H2O => Glycerophosphoglycerol + H+ + Hexadecanoate (n-C16:0) in the cytosol. Lysophospholipase L2 (2-acylglycerophosphoglycerol, n-C16:0), no gene assigned.
- 2-Acyl-sn-glycero-3-phosphoglycerol (n-C16:1) + H2O => Glycerophosphoglycerol + H+ + Hexadecenoate (n-C16:1) in the cytosol. Lysophospholipase L2 (2-acylglycerophosphoglycerol, n-C16:1), no gene assigned.
- 2-Acyl-sn-glycero-3-phosphoglycerol (n-C18:0) + H2O => Glycerophosphoglycerol + H+ + Octadecanoate (n-C18:0) in the cytosol. Lysophospholipase L2 (2-acylglycerophosphoglycerol, n-C18:0), no gene assigned.
- 2-Acyl-sn-glycero-3-phosphoglycerol (n-C18:1) + H2O => Glycerophosphoglycerol + H+ + Octadecenoate (n-C18:1) in the cytosol. Lysophospholipase L2 (2-acylglycerophosphoglycerol, n-C18:1), no gene assigned.
- H2O + 1,2-didodecanoyl-sn-glycerol 3-phosphate => 1,2-Diacyl-sn-glycerol (didodecanoyl, n-C12:0) + Phosphate in the periplasm. Phosphatidate phosphatase (periplasmic, n-C12:0), encoded by WP_045234536.1.
- H2O + 1,2-ditetradecanoyl-sn-glycerol 3-phosphate => 1,2-Diacyl-sn-glycerol (ditetradecanoyl, n-C14:0) + Phosphate in the periplasm. Phosphatidate phosphatase (periplasmic, n-C14:0), encoded by WP_045234536.1.
- H2O + 1,2-dihexadecanoyl-sn-glycerol 3-phosphate => 1,2-Diacyl-sn-glycerol (dihexadecanoyl, n-C16:0) + Phosphate in the periplasm. Phosphatidate phosphatase (periplasmic, n-C16:0) (EC 3.1.3.4), encoded by WP_045234536.1.
- H2O + 1,2-dihexadec-9-enoyl-sn-glycerol 3-phosphate => 1,2-Diacyl-sn-glycerol (dihexadec-9-enoyl, n-C16:1) + Phosphate in the periplasm. Phosphatidate phosphatase (periplasmic, n-C16:1), encoded by WP_045234536.1.
- H2O + 1,2-dioctadecanoyl-sn-glycerol 3-phosphate => 1,2-Diacyl-sn-glycerol (dioctadecanoyl, n-C18:0) + Phosphate in the periplasm. Phosphatidate phosphatase (periplasmic, n-C18:0), encoded by WP_045234536.1.
- H2O + 1,2-dioctadec-11-enoyl-sn-glycerol 3-phosphate => 1,2-Diacyl-sn-glycerol (dioctadec-11-enoyl, n-C18:1) + Phosphate in the periplasm. Phosphatidate phosphatase (periplasmic, n-C18:1), encoded by WP_045234536.1.
- H2O + Phosphatidylglycerophosphate (didodecanoyl, n-C12:0) => Phosphatidylglycerol (didodecanoyl, n-C12:0) + Phosphate in the periplasm. Phosphatidylglycerol phosphate phosphatase (periplasm, n-C14:0) (EC 3.1.3.27), encoded by WP_045234536.1.
- H2O + Phosphatidylglycerol (didodecanoyl, n-C12:0) => 2-Acyl-sn-glycero-3-phosphoglycerol (n-C12:0) + Dodecanoate (n-C12:0) + H+ in the periplasm. Phospholipase A1 (phosphatidylglycerol, n-C12:0) (periplasm), no gene assigned.
- H2O + Phosphatidylglycerophosphate (ditetradecanoyl, n-C14:0) => Phosphatidylglycerol (ditetradecanoyl, n-C14:0) + Phosphate in the periplasm. Phosphatidylglycerol phosphate phosphatase (periplasm, n-C14:0), encoded by WP_045234536.1.
- H2O + Phosphatidylglycerol (ditetradecanoyl, n-C14:0) => 2-Acyl-sn-glycero-3-phosphoglycerol (n-C14:0) + H+ + Tetradecanoate (n-C14:0) in the periplasm. Phospholipase A1 (phosphatidylglycerol, n-C14:0) (periplasm), no gene assigned.
- H2O + Phosphatidylglycerophosphate (ditetradec-7-enoyl, n-C14:1) => Phosphatidylglycerol (ditetradec-7-enoyl, n-C14:1) + Phosphate in the periplasm. Phosphatidylglycerol phosphate phosphatase (periplasm, n-C14:1), encoded by WP_045234536.1.
- 2 Phosphatidylglycerol (ditetradec-7-enoyl, n-C14:1) <=> Cardiolipin (tetratetradec-7-enoyl, n-C14:1) + Glycerol in the periplasm. Cardiolipin synthase (periplasmic, n-C14:1), no gene assigned.
- Cardiolipin (tetratetradec-7-enoyl, n-C14:1) + H2O => H+ + 1,2-ditetradec-7-enoyl-sn-glycerol 3-phosphate + Phosphatidylglycerol (ditetradec-7-enoyl, n-C14:1) in the periplasm. Cardiolipin hydrolase (periplasm, n-C14:1), no gene assigned.
- H2O + 1,2-ditetradec-7-enoyl-sn-glycerol 3-phosphate => 1,2-Diacyl-sn-glycerol (ditetradec-7-enoyl, n-C14:1) + Phosphate in the periplasm. Phosphatidate phosphatase (periplasmic, n-C14:1), encoded by WP_045234536.1.
- H2O + Phosphatidylglycerol (ditetradec-7-enoyl, n-C14:1) => 2-Acyl-sn-glycero-3-phosphoglycerol (n-C14:1) + H+ + Tetradecenoate (n-C14:1) in the periplasm. Phospholipase A1 (phosphatidylglycerol, n-C14:1) (periplasm), no gene assigned.
- H2O + Phosphatidylglycerophosphate (dihexadecanoyl, n-C16:0) => Phosphatidylglycerol (dihexadecanoyl, n-C16:0) + Phosphate in the periplasm. Phosphatidylglycerol phosphate phosphatase (periplasm, n-C16:0) (EC 3.1.3.27), encoded by WP_045234536.1.
- H2O + Phosphatidylglycerol (dihexadecanoyl, n-C16:0) => 2-Acyl-sn-glycero-3-phosphoglycerol (n-C16:0) + H+ + Hexadecanoate (n-C16:0) in the periplasm. Phospholipase A1 (phosphatidylglycerol, n-C16:0) (periplasm), no gene assigned.
- H2O + Phosphatidylglycerophosphate (dihexadec-9-enoyl, n-C16:1) => Phosphatidylglycerol (dihexadec-9-enoyl, n-C16:1) + Phosphate in the periplasm. Phosphatidylglycerol phosphate phosphatase (periplasm, n-C16:1) (EC 3.1.3.27), encoded by WP_045234536.1.
- H2O + Phosphatidylglycerol (dihexadec-9-enoyl, n-C16:1) => 2-Acyl-sn-glycero-3-phosphoglycerol (n-C16:1) + H+ + Hexadecenoate (n-C16:1) in the periplasm. Phospholipase A1 (phosphatidylglycerol, n-C16:1) (periplasm), no gene assigned.
- H2O + Phosphatidylglycerophosphate (dioctadecanoyl, n-C18:0) => Phosphatidylglycerol (dioctadecanoyl, n-C18:0) + Phosphate in the periplasm. Phosphatidylglycerol phosphate phosphatase (periplasm, n-C18:0) (EC 3.1.3.27), encoded by WP_045234536.1.
- H2O + Phosphatidylglycerol (dioctadecanoyl, n-C18:0) => 2-Acyl-sn-glycero-3-phosphoglycerol (n-C18:0) + H+ + Octadecanoate (n-C18:0) in the periplasm. Phospholipase A1 (phosphatidylglycerol, n-C18:0) (periplasm), no gene assigned.
- H2O + Phosphatidylglycerophosphate (dioctadec-11-enoyl, n-C18:1) => Phosphatidylglycerol (dioctadec-11-enoyl, n-C18:1) + Phosphate in the periplasm. Phosphatidylglycerol phosphate phosphatase (periplasm, n-C18:1) (EC 3.1.3.27), encoded by WP_045234536.1.
- H2O + Phosphatidylglycerol (dioctadec-11-enoyl, n-C18:1) => 2-Acyl-sn-glycero-3-phosphoglycerol (n-C18:1) + H+ + Octadecenoate (n-C18:1) in the periplasm. Phospholipase A1 (phosphatidylglycerol, n-C18:1) (periplasm), no gene assigned.
- H2O + Phosphatidylethanolamine (didodecanoyl, n-C12:0) => 2-Acyl-sn-glycero-3-phosphoethanolamine (n-C12:0) + Dodecanoate (n-C12:0) + H+ in the periplasm. Phospholipase A1 (phosphatidylethanolamine, n-C12:0) (periplasm), no gene assigned.
- H2O + Phosphatidylethanolamine (ditetradecanoyl, n-C14:0) => 2-Acyl-sn-glycero-3-phosphoethanolamine (n-C14:0) + H+ + Tetradecanoate (n-C14:0) in the periplasm. Phospholipase A1 (phosphatidylethanolamine, n-C14:0) (periplasm), no gene assigned.
- H2O + Phosphatidylethanolamine (ditetradec-7-enoyl, n-C14:1) => 2-Acyl-sn-glycero-3-phosphoethanolamine (n-C14:1) + H+ + Tetradecenoate (n-C14:1) in the periplasm. Phospholipase A1 (phosphatidylethanolamine, n-C14:1) (periplasm), no gene assigned.
- H2O + Phosphatidylethanolamine (dihexadecanoyl, n-C16:0) => 2-Acyl-sn-glycero-3-phosphoethanolamine (n-C16:0) + H+ + Hexadecanoate (n-C16:0) in the periplasm. Phospholipase A1 (phosphatidylethanolamine, n-C16:0) (periplasm) (EC 3.1.1.32), no gene assigned.
- H2O + Phosphatidylethanolamine (dihexadec-9enoyl, n-C16:1) => 2-Acyl-sn-glycero-3-phosphoethanolamine (n-C16:1) + H+ + Hexadecenoate (n-C16:1) in the periplasm. Phospholipase A1 (phosphatidylethanolamine, n-C16:1) (periplasm), no gene assigned.
- H2O + Phosphatidylethanolamine (dioctadecanoyl, n-C18:0) => 2-Acyl-sn-glycero-3-phosphoethanolamine (n-C18:0) + H+ + Octadecanoate (n-C18:0) in the periplasm. Phospholipase A1 (phosphatidylethanolamine, n-C18:0) (periplasm) (EC 3.1.1.32), no gene assigned.
- H2O + Phosphatidylethanolamine (dioctadec-11-enoyl, n-C18:1) => 2-Acyl-sn-glycero-3-phosphoethanolamine (n-C18:1) + H+ + Octadecenoate (n-C18:1) in the periplasm. Phospholipase A1 (phosphatidylethanolamine, n-C18:1) (periplasm), no gene assigned.

Subsystem: Glycerophospholipid metabolism